Nitrate reduction (assimilation) in Streptomyces qaidamensis

Class: Nitrogen metabolism. Proteins placed by automatic annotation (unreviewed entries).

Member: assimilatory sulfite reductase (ferredoxin) (EC 1.8.7.1). Genes: A4E84_13010 (A0A143BYW6)
  hydrogen sulfide + 6 oxidized [2Fe-2S]-[ferredoxin] + 3 H2O = sulfite + 6 reduced [2Fe-2S]-[ferredoxin] + 7 H(+) [RHEA:23132]
